A KEGG organism pathway
Organism: Streptomyces cyaneochromogenes (Prokaryotes > Bacteria > Actinomycetota > Streptomyces)
The steps and any description are KEGG's general ones. This genome's genes are matched to them by orthology.

## Reactions
  Daidzin => Daidzein. Daidzin + H2O <=> Daidzein + beta-D-Glucose (R13051, EC 3.2.1.21). Catalysed by beta-glucosidase: EJ357_14020, EJ357_32615, EJ357_33370, EJ357_35900, EJ357_42235, EJ357_45640; beta-glucosidase: EJ357_15165, EJ357_16905, EJ357_39575, EJ357_45645.
  Genistin => Genistein. Genistin + H2O <=> Genistein + beta-D-Glucose (R13052, EC 3.2.1.21). Catalysed by beta-glucosidase: EJ357_14020, EJ357_32615, EJ357_33370, EJ357_35900, EJ357_42235, EJ357_45640; beta-glucosidase: EJ357_15165, EJ357_16905, EJ357_39575, EJ357_45645.
  Rutin => Isoquercitrin. Rutin + H2O <=> Isoquercitrin + beta-L-Rhamnose (R13063, EC 3.2.1.40). Catalysed by alpha-L-rhamnosidase: EJ357_03700.
  Isoquercitrin => Quercetin. Isoquercitrin + H2O <=> Quercetin + beta-D-Glucose (R13065, EC 3.2.1.21). Catalysed by beta-glucosidase: EJ357_14020, EJ357_32615, EJ357_33370, EJ357_35900, EJ357_42235, EJ357_45640; beta-glucosidase: EJ357_15165, EJ357_16905, EJ357_39575, EJ357_45645.
  Naringin => Naringenin 7-O-beta-D-glucoside. Naringin + H2O <=> Naringenin 7-O-beta-D-glucoside + beta-L-Rhamnose (R13064, EC 3.2.1.40). Catalysed by alpha-L-rhamnosidase: EJ357_03700.
  Naringenin 7-O-beta-D-glucoside => Naringenin. Naringenin 7-O-beta-D-glucoside + H2O <=> Naringenin + beta-D-Glucose (R13081, EC 3.2.1.21). Catalysed by beta-glucosidase: EJ357_14020, EJ357_32615, EJ357_33370, EJ357_35900, EJ357_42235, EJ357_45640; beta-glucosidase: EJ357_15165, EJ357_16905, EJ357_39575, EJ357_45645.

This pathway is Degradation of flavonoids - Streptomyces cyaneochromogenes.
KEGG pathway scya00946
Class: Metabolism > Biosynthesis of other secondary metabolites
